One subsystem of AGORA2 Bacteroides ovatus ERR2221136, a genome-scale metabolic model of Bacteroides ovatus ERR2221136, version 2.01: 24 reactions and 6 genes.

- chorismate -> 4-hydroxybenzoate + Pyruvate in the cytosol. Chorismate pyruvate lyase (EC 4.1.3.40), no gene assigned. MetaNetX MNXR1161.
- 4-hydroxybenzoate + all-trans-Octaprenyl diphosphate -> 3-Octaprenyl-4-hydroxybenzoate + Diphosphate in the cytosol. Hydroxybenzoate octaprenyltransferase (EC 2.5.1.39), no gene assigned. MetaNetX MNXR55621.
- 3-Octaprenyl-4-hydroxybenzoate + H+ -> 2-Octaprenylphenol + CO2 in the cytosol. Octaprenyl-hydroxybenzoate decarboxylase (EC 4.1.1.-), no gene assigned. MetaNetX MNXR3978.
- 2-Octaprenylphenol + 2 ATP + 3 H2O + NAD+ -> 2-Octaprenyl-6-hydroxyphenol + 2 ADP + 3 H+ + NADH + 2 phosphate in the cytosol. 2-Octaprenylphenol hydroxylase (anaerobic), no gene assigned. MetaNetX MNXR3981.
- 2-Octaprenyl-6-hydroxyphenol + S-Adenosyl-L-methionine -> 2-Octaprenyl-6-methoxyphenol + S-Adenosyl-L-homocysteine + H+ in the cytosol. 2-octaprenyl-6-hydroxyphenol methylase (EC 2.1.1.222, 2.1.1.64), no gene assigned. MetaNetX MNXR3953.
- 2-Octaprenyl-6-methoxyphenol + 2 ATP + 3 H2O + NAD+ -> 2-Octaprenyl-6-methoxy-1,4-benzoquinol + 2 ADP + 3 H+ + NADH + 2 phosphate in the cytosol. 2-octaprenyl-6-methoxyphenol hydroxylase (anaerobic) (EC 1.14.13.-), no gene assigned.
- 2-Octaprenyl-6-methoxy-1,4-benzoquinol + S-Adenosyl-L-methionine -> 2-Octaprenyl-3-methyl-6-methoxy- 1,4-benzoquinol + S-Adenosyl-L-homocysteine + H+ in the cytosol. 2-Octaprenyl-6-methoxy-benzoquinol methylase (EC 2.1.1.201), no gene assigned. MetaNetX MNXR69584.
- 2-Octaprenyl-3-methyl-6-methoxy- 1,4-benzoquinol + 2 ATP + 3 H2O + NAD+ -> 2-Octaprenyl-3-methyl-5-hydroxy-6-methoxy-1,4-benzoquinol + 2 ADP + 3 H+ + NADH + 2 phosphate in the cytosol. 2-Octaprenyl-3-methyl-6-methoxy-1,4-benzoquinol hydroxylase (anaerobic) (EC 1.14.13.-), no gene assigned. MetaNetX MNXR69587.
- 2-Octaprenyl-3-methyl-5-hydroxy-6-methoxy-1,4-benzoquinol + S-Adenosyl-L-methionine -> S-Adenosyl-L-homocysteine + H+ + Ubiquinol-8 in the cytosol. 3-Dimethylubiquinonol 3-methyltransferase (EC 2.1.1.64), no gene assigned. MetaNetX MNXR1632.
- S-Adenosyl-L-homocysteine + Menaquinol 7 + NADP+ -> 2-Demethylmenaquinone 7 + S-Adenosyl-L-methionine + NADPH in the cytosol. S-adenosylmethione,2-demthylmenaquinone methyltransferase (menaquinone 7), no gene assigned. MetaNetX MNXR93929.
- 2-Demethylmenaquinone 7 + CO2 + NADH + Diphosphate -> 1,4-Dihydroxy-2-naphthoate + all-trans-Heptaprenyl diphosphate + NAD+ in the cytosol. 1,4-dihydroxy-2-naphthoate polyprenyltransferase (EC 2.5.1.74), no gene assigned. MetaNetX MNXR79883.
- 1,4-Dihydroxy-2-naphthoate + all-trans-Octaprenyl diphosphate -> 2-Demethylmenaquinone 8 + CO2 + H+ + Diphosphate in the cytosol. 1,4-dihydroxy-2-naphthoate octaprenyltransferase, no gene assigned.
- 2-Demethylmenaquinone 8 + S-Adenosyl-L-methionine -> S-Adenosyl-L-homocysteine + H+ + Menaquinone 8 in the cytosol. S-adenosylmethione:2-demthylmenaquinone methyltransferase (menaquinone 8), encoded by ERR2221136.contigs.RAST.CDS.939.
- S-Adenosyl-L-methionine + Demethylphylloquinone <-> S-Adenosyl-L-homocysteine + H+ + phylloquinone in the cytosol. 2-heptaprenyl-1,4-naphthoquinone methyltransferase (EC 2.1.1.163) (EC 2.1.1.-), encoded by ERR2221136.contigs.RAST.CDS.939. MetaNetX MNXR74897.
- 1,4-Dihydroxy-2-naphthoate + H+ + all-trans-Octaprenyl diphosphate -> 2-Demethylmenaquinol 8 + CO2 + Diphosphate in the cytosol. 1,4-dihydroxy-2-naphthoate octaprenyltransferase (EC 2.5.1.74), no gene assigned. MetaNetX MNXR55224.
- 2-Demethylmenaquinol 8 + S-Adenosyl-L-methionine -> S-Adenosyl-L-homocysteine + H+ + Menaquinol 8 in the cytosol. S-adenosylmethione:2-demthylmenaquinole methyltransferase (menaquinone 8) (EC 2.1.1.163), no gene assigned. MetaNetX MNXR710.
- 2-Oxoglutarate + H+ + Isochorismate <-> 2-Succinyl-6-hydroxy-2,4-cyclohexadiene-1-carboxylate + CO2 + Pyruvate in the cytosol. 2 succinyl 6 hydroxy 2 4 cyclohexadiene 1 carboxylate synthase (EC 4.2.99.20, 2.2.1.9), no gene assigned. MetaNetX MNXR27537.
- 2-Succinyl-6-hydroxy-2,4-cyclohexadiene-1-carboxylate -> H2O + o-Succinylbenzoate in the cytosol. O-succinylbenzoate-CoA synthase (EC 4.2.1.-), encoded by ERR2221136.contigs.RAST.CDS.2363. MetaNetX MNXR4945.
- ATP + CoA + o-Succinylbenzoate -> AMP + Diphosphate + O-Succinylbenzoyl-CoA in the cytosol. o-succinylbenzoate-CoA ligase (EC 6.2.1.26), encoded by ERR2221136.contigs.RAST.CDS.2364. MetaNetX MNXR4944.
- H+ + O-Succinylbenzoyl-CoA -> 1,4-Dihydroxy-2-naphthoyl-CoA + H2O in the cytosol. 1,4-dihydroxy-2-naphthoyl-CoA synthase, encoded by ERR2221136.contigs.RAST.CDS.2362.
- 1,4-Dihydroxy-2-naphthoyl-CoA + H2O -> CoA + 1,4-Dihydroxy-2-naphthoate + H+ in the cytosol. 1,4-dihydroxy-2-naphthoyl-CoA hydrolase, no gene assigned.
- O-Succinylbenzoyl-CoA -> CoA + 1,4-Dihydroxy-2-naphthoate in the cytosol. naphthoate synthase (EC 4.1.3.36), encoded by ERR2221136.contigs.RAST.CDS.2362. MetaNetX MNXR3857.
- chorismate <-> Isochorismate in the cytosol. isochorismate synthase (EC 5.4.99.6), encoded by ERR2221136.contigs.RAST.CDS.2360 or ERR2221136.contigs.RAST.CDS.2360. MetaNetX MNXR3070.
- 2-Oxoglutarate + H+ + Isochorismate -> 2-Succinyl-5-enolpyruvyl-6-hydroxy-3-cyclohexene-1-carboxylate + CO2 in the cytosol. 2-succinyl-5-enolpyruvyl-6-hydroxy-3-cyclohexene-1-carboxylic-acid synthase (EC 2.2.1.9), encoded by ERR2221136.contigs.RAST.CDS.2361. MetaNetX MNXR57284.

Subsystem: Ubiquinone and other terpenoid-quinone biosynthesis